Triacylglyceride synthesis
Organism: Pan troglodytes. WikiPathways WP325.
This pathway was inferred from Homo sapiens pathway WP325.gpml (WP325_r129570) with a 96.0% conversion rate.
Classified as: triacylglycerol biosynthetic pathway

Triacylglyceride (or triglyceride) is a major component of skin oils, animal and vegetable fats, and supports the transfer of adipose and glucose between the liver and circulatory system. Triacylglyceride is synthesized from glycerol and three fatty acids. The terminal step of synthesis is performed by Diglyceride acyltransferase (DGAT).

How the pathway is wired (the order is not curated; it follows the arrows of the diagram):
1. [Fatty acid synthesis] -> Fatty acyl CoA (dashed line)
2. Fatty acyl CoA => Acyl dihydroxyacetone phosphate (catalysed by (GNPAT, AGPS))
3. Acyl dihydroxyacetone phosphate => Lysophosphatidic acid (catalysed by AYR1)
4. Lysophosphatidic acid => Phosphatidic acid (catalysed by (AGPAT1, AGPAT2, AGPAT5, AGPAT3, AGPAT4))
5. Phosphatidic acid => Diacylglycerol (catalysed by (PLPP3, PLPP1, PLPP2))
6. Diacylglycerol => Triacylglycerol (catalysed by (DGAT2, DGAT1))
7. Triacylglycerol => Monoacylglycerol (catalysed by (LIPF, LPL, PNPLA2, LIPC, LIPE); dashed line)
8. Monoacylglycerol => Diacylglycerol (catalysed by (MOGAT1, MOGAT2, MOGAT3))
9. Fatty acyl CoA => Lysophosphatidic acid (catalysed by GPAM)
10. Fatty acyl CoA => Triacylglycerol (catalysed by (DGAT2, DGAT1))
11. Dihydroxyacetone phosphate => Acyl dihydroxyacetone phosphate (catalysed by (GNPAT, AGPS))
12. Dihydroxyacetone phosphate => Glycerol-3-phosphate (catalysed by GPD1)
13. Glycerol-3-phosphate => Lysophosphatidic acid
14. Glycerol => Glycerol-3-phosphate (catalysed by (GK, GK2))

Members (24): PLPP3, GPD1, DGAT2, LIPF, AGPAT1, PLPP1, MOGAT1, GNPAT, GK, PLPP2, AGPAT2, LPL, GPAM, MOGAT2, PNPLA2, AGPS, AGPAT5, GK2, DGAT1, LIPC, MOGAT3, AGPAT3, LIPE, AGPAT4

Compounds: Diacylglycerol, Acyl dihydroxyacetone phosphate, Fatty acyl CoA, Glycerol, Triacylglycerol, Monoacylglycerol, Phosphatidic acid, Dihydroxyacetone phosphate, Lysophosphatidic acid, Glycerol-3-phosphate

Linked pathways: Fatty acid synthesis
Diagram labels: Only 1 of these enzymes is needed; Degradation path